Pantothenate and CoA biosynthesis in Enterobacter huaxiensis
Subsystem of 2494702.15 (emmamglass/ProbioticsAndWomensHealth), a genome-scale metabolic model of Enterobacter huaxiensis. It holds 16 reactions and 28 genes.
The model file names no subsystems; reactions are grouped by the subsystem or pathway that their identifiers have in BiGG, VMH, KEGG or MetaCyc, so a group may be only a fragment of its pathway.
The model names genes by KEGG entries, such as eau:DI57_19215. These are probably homologs, not this organism's own genes.

1. Acetolactate Synthase (rxn33164_c), EC 2.2.1.6
   2 Pyruvate + H+ → ALCTT + CO2  (cytosol)
   Genes: eau:DI57_19215 or eclz:LI64_03685 or ern:BFV67_05330 or ebg:FAI37_10715 or eau:DI57_19220 or ecle:ECNIH2_00640 or eau:DI57_18320 or ecan:CWI88_18570 or rub:GBA63_11955 or msa:Mycsm_04004

2. 2,3-Dihydroxy-3-Methylbutanoate:Nadp+ Oxidoreductase (Isomerizing) (rxn33637_c), EC 1.1.1.86
   NADPH + H+ + ALCTT ⇌ NADP + 2,3-Dihydroxy-isovalerate  (cytosol)
   Genes: ecan:CWI88_22010

3. 2,3-Dihydroxy-3-methylbutanoate hydro-lyase (rxn32553_c), EC 4.2.1.9
   2,3-Dihydroxy-isovalerate → H2O + 3-Methyl-2-oxobutanoate  (cytosol)
   Genes: lax:APT61_00795

4. 3-CH3-2-OXOBUTANOATE-OH-CH3-XFER-RXN (rxn30578_c), EC 2.1.2.11
   H2O + 3-Methyl-2-oxobutanoate + 5-10-Methylenetetrahydrofolate ⇌ 2-Dehydropantoate + Tetrahydrofolate  (cytosol)
   Genes: eas:Entas_0735

5. (R)-Pantoate:NADP+ 2-oxidoreductase (rxn37906_c), EC 1.1.1.169
   Pantoate + NADP ⇌ NADPH + H+ + 2-Dehydropantoate  (cytosol)
   Genes: sdz:Asd1617_00381 or ern:BFV67_05285 or eclz:LI64_04995

6. ATP:pantothenate 4'-phosphotransferase (rxn02128_c), EC 2.7.1.33, 2.7.1.34
   Pantetheine + ATP ⇌ Phosphopantetheine + ADP + H+  (cytosol)
   Genes: ecli:ECNIH5_01360

7. [Acyl-carrier-protein] 4'-pantetheine-phosphohydrolase (rxn06022_c), EC 3.1.4.14
   H2O + ACP ⇌ Phosphopantetheine + apo-ACP + 2 H+  (cytosol)
   Genes: esh:C1N69_04780

8. Dephospho-CoA nucleotidohydrolase (rxn02176_c), EC 3.6.1.9
   H2O + Dephospho-CoA ⇌ AMP + 2 H+ + Phosphopantetheine  (cytosol)
   Genes: ecle:ECNIH2_18265

9. Pantetheine-Phosphate Adenylyltransferase (rxn32643_c), EC 2.7.7.3
   ATP + Phosphopantetheine → PPi + Dephospho-CoA  (cytosol)
   Genes: ern:BFV67_00485

10. Dephospho-Coa Kinase (rxn33067_c), EC 2.7.1.24
   ATP + Dephospho-CoA → ADP + CoA + H+  (cytosol)
   Genes: eau:DI57_14865 or asu:Asuc_0609

11. CoA:apo-[acyl-carrier-protein] pantetheinephosphotransferase (rxn06023_c), EC 2.7.8.-, 2.7.8.7
   apo-ACP + CoA ⇌ Adenosine 3-5-bisphosphate + ACP  (cytosol)
   Genes: eau:DI57_02570 or orb:IPMB12_02670 or ecan:CWI88_21350 or kor:AWR26_22045 or ahg:AHOG_18560

12. ATP:pantothenate 4'-phosphotransferase (rxn03047_c), EC 2.7.1.33
   N-Pantothenoylcysteine + ATP ⇌ ADP + H+ + (R)-4'-Phosphopantothenoyl-L-cysteine  (cytosol)
   Genes: ecli:ECNIH5_01360

13. N-[(R)-4'-Phosphopantothenoyl]-L-cysteine carboxy-lyase (rxn02341_c), EC 4.1.1.36
   (R)-4'-Phosphopantothenoyl-L-cysteine + H+ → CO2 + Phosphopantetheine  (cytosol)
   Genes: ecln:ECNIH4_00700

14. ATP:pantothenate 4-phosphotransferase (R03018_c)
   H2O [cytosol] + ATP [cytosol] + PAN [extracellular] → ADP [cytosol] + Phosphate [cytosol] + H+ [cytosol] + PAN [cytosol]

15. ATP:pantothenate 4'-phosphotransferase (rxn12510_c), EC 2.7.1.33
   ATP + PAN ⇌ ADP + H+ + 4-phosphopantothenate  (cytosol)
   Genes: ecli:ECNIH5_01360

16. (R)-4'-Phosphopantothenate:L-Cysteine Ligase (rxn09177_c), EC 6.3.2.5
   4-phosphopantothenate + CTP + L-Cysteine → PPi + CMP + 2 H+ + (R)-4'-Phosphopantothenoyl-L-cysteine  (cytosol)
   Genes: ecln:ECNIH4_00700